A KEGG organism pathway
Organism: Aquincola tertiaricarbonis (Prokaryotes > Bacteria > Betaproteobacteria > Aquincola)
The steps and any description are KEGG's general ones. This genome's genes are matched to them by orthology.

[Reactions]
- Phosphonoacetaldehyde => Acetaldehyde. Phosphonoacetaldehyde + H2O <=> Acetaldehyde + Orthophosphate (R00747, EC 3.11.1.1). Catalysed by phosphonoacetaldehyde hydrolase: MW290_23010.
- 2-Aminoethylphosphonate => Phosphonoacetaldehyde. 2-Aminoethylphosphonate + Pyruvate <=> Phosphonoacetaldehyde + L-Alanine (R04152, EC 2.6.1.37). Catalysed by 2-aminoethylphosphonate-pyruvate transaminase: MW290_23020.
- N-Monomethyl-2-aminoethylphosphonate => Phosphonoacetaldehyde. N-Monomethyl-2-aminoethylphosphonate + Oxygen + H2O <=> Phosphonoacetaldehyde + Methylamine + Hydrogen peroxide (R13384, EC 1.5.3.27). Catalysed by 2-(methylaminoethyl)phosphonate oxidase: MW290_23015.
- 2-Aminoethylphosphonate => Phosphonoacetaldehyde. 2-Aminoethylphosphonate + Oxygen + H2O <=> Phosphonoacetaldehyde + Ammonia + Hydrogen peroxide (R13389, EC 1.5.3.27). Catalysed by 2-(methylaminoethyl)phosphonate oxidase: MW290_23015.

The pathway described above: Phosphonate and phosphinate metabolism - Aquincola tertiaricarbonis
KEGG pathway ater00440
Class: Metabolism > Metabolism of other amino acids
